# Phytohormone action > ethylene > perception and signal transduction

Organism: Physcomitrium patens
Source: MapMan bin assignment (PLAZA 5.0)

Phytohormone action > ethylene > perception and signal transduction > receptor protein (ETR/ERS) (8):
LOC112278353, LOC112280354, LOC112280551, LOC112281468, LOC112281469, LOC112287836, LOC112290544, Pp3c16_13660

Phytohormone action > ethylene > perception and signal transduction > receptor regulatory factor (RTE/RTH) (2):
- LOC112294890 (protein REVERSION-TO-ETHYLENE SENSITIVITY1)
- LOC112280080 (protein REVERSION-TO-ETHYLENE SENSITIVITY1)

Phytohormone action > ethylene > perception and signal transduction > receptor regulatory factor (TRP1) (1):
- LOC112286193 (uncharacterized LOC112286193)

Phytohormone action > ethylene > perception and signal transduction > signal modulator (ARGOS) (1):
Pp3c24_19900

Phytohormone action > ethylene > perception and signal transduction > signal transducer (EIN2) (2):
LOC112278213, LOC112293940

Phytohormone action > ethylene > perception and signal transduction > EIN2-stabilizing factor (MHZ3) (2):
- LOC112287895 (putative membrane protein At1g75140)
- LOC112273313 (putative membrane protein At1g75140)

Phytohormone action > ethylene > perception and signal transduction > signal transducer (EIN3/EIL) (2):
LOC112284845, LOC112288792

Phytohormone action > ethylene > perception and signal transduction > EIN3-substrate-adaptor of SCF ubiquitin protein ligase complex (EBF) (2):
- LOC112290034 (EIN3-binding F-box protein 1)
- LOC112281527 (EIN3-binding F-box protein 2)

Identifier: 11.5.2
Parent bin: Phytohormone action > ethylene
Child terms with annotated genes: Phytohormone action > ethylene > perception and signal transduction > receptor protein (ETR/ERS) (8); Phytohormone action > ethylene > perception and signal transduction > receptor regulatory factor (RTE/RTH) (2); Phytohormone action > ethylene > perception and signal transduction > receptor regulatory factor (TRP1) (1); Phytohormone action > ethylene > perception and signal transduction > signal modulator (ARGOS) (1); Phytohormone action > ethylene > perception and signal transduction > signal transducer (EIN2) (2); Phytohormone action > ethylene > perception and signal transduction > EIN2-stabilizing factor (MHZ3) (2); Phytohormone action > ethylene > perception and signal transduction > signal transducer (EIN3/EIL) (2); Phytohormone action > ethylene > perception and signal transduction > EIN3-substrate-adaptor of SCF ubiquitin protein ligase complex (EBF) (2)
